Dimethylallyl diphosphate biosynthesis in Streptomyces bungoensis

Class: Isoprenoid biosynthesis. Proteins placed by automatic annotation (unreviewed entries).

Sub-pathway: dimethylallyl diphosphate from (2E)-4-hydroxy-3-methylbutenyl diphosphate
Step 1 of 1: 4-hydroxy-3-methylbut-2-enyl diphosphate reductase (EC 1.17.7.4). Genes: ispH (AQJ66_21320, A0A101SYV4)
  dimethylallyl diphosphate + 2 oxidized [2Fe-2S]-[ferredoxin] + H2O = (2E)-4-hydroxy-3-methylbut-2-enyl diphosphate + 2 reduced [2Fe-2S]-[ferredoxin] + 2 H(+) [RHEA:24825]
  isopentenyl diphosphate + 2 oxidized [2Fe-2S]-[ferredoxin] + H2O = (2E)-4-hydroxy-3-methylbut-2-enyl diphosphate + 2 reduced [2Fe-2S]-[ferredoxin] + 2 H(+) [RHEA:24488]

Sub-pathway: dimethylallyl diphosphate from isopentenyl diphosphate
Step 1 of 1: isopentenyl-diphosphate Delta-isomerase (EC 5.3.3.2). Genes: idi (AQJ66_32915, A0A117R917)
  isopentenyl diphosphate = dimethylallyl diphosphate [RHEA:23284]
